One subsystem of AGORA2 Selenomonas noxia F0398, a genome-scale metabolic model of Selenomonas noxia F0398, version 2.01: 96 reactions and 6 genes.

1. 3-hydroxyacyl-CoA dehydratase (3-hydroxybutanoyl-CoA), EC 4.2.1.17
   (S)-3-hydroxybutanoyl-CoA(4-) ⇌ crotonoyl-CoA(4-) + H2O  (cytosol)
   Genes: HMPREF9432_RS08635

2. 3-hydroxyacyl-CoA dehydratase (3-hydroxyisobutyryl-CoA), EC 4.2.1.17
   2-Methylprop-2-enoyl-CoA + H2O → (S)-3-Hydroxyisobutyryl-CoA  (cytosol)
   Genes: HMPREF9432_RS08635

3. 3-hydroxyacyl-CoA dehydratase (3-hydroxyoctanoyl-CoA), EC 4.2.1.17
   (S)-3-Hydroxyoctanoyl-CoA ⇌ H2O + trans-Oct-2-enoyl-CoA  (cytosol)
   Genes: HMPREF9432_RS08635

4. 3-hydroxyacyl-CoA dehydratase (3-hydroxydecanoyl-CoA), EC 4.2.1.17
   (S)-3-Hydroxydecanoyl-CoA ⇌ trans-Dec-2-enoyl-CoA + H2O  (cytosol)
   Genes: HMPREF9432_RS08635

5. 3-hydroxyacyl-CoA dehydratase (3-hydroxydodecanoyl-CoA), EC 4.2.1.17
   (S)-3-Hydroxydodecanoyl-CoA ⇌ trans-Dodec-2-enoyl-CoA + H2O  (cytosol)
   Genes: HMPREF9432_RS08635

6. 3-hydroxyacyl-CoA dehydratase (3-hydroxytetradecanoyl-CoA), EC 4.2.1.17
   (S)-3-Hydroxytetradecanoyl-CoA ⇌ H2O + trans-Tetradec-2-enoyl-CoA  (cytosol)
   Genes: HMPREF9432_RS08635

7. 3-hydroxyacyl-CoA dehydratase (3-hydroxyhexadecanoyl-CoA), EC 4.2.1.17
   (S)-3-Hydroxyhexadecanoyl-CoA ⇌ H2O + trans-Hexadec-2-enoyl-CoA  (cytosol)
   Genes: HMPREF9432_RS08635

8. 2-Methylprop-2-enoyl-CoA (2-Methylbut-2-enoyl-CoA), EC 4.2.1.17
   2-methylcrotonoyl-CoA(4-) + H2O ⇌ (2S,3S)-3-hydroxy-2-methylbutanoyl-CoA(4-)  (cytosol)
   Genes: HMPREF9432_RS08635

9. Fatty-Acid- Coenzyme A Ligase (Tetradecanoate), EC 6.2.1.3
   ATP + CoA + tetradecanoate (n-C14:0) → AMP + Diphosphate + Tetradecanoyl-CoA (n-C14:0CoA)  (cytosol)
   Genes: HMPREF9432_RS08190

10. C160 Fatty Acid Activation, EC 6.2.1.3
   ATP + CoA + Hexadecanoate (n-C16:0) → AMP + Palmitoyl-CoA (n-C16:0CoA) + Diphosphate  (cytosol)
   Genes: HMPREF9432_RS08190

11. Fatty-Acid- Coenzyme A Ligase (Hexadecenoate)
   ATP + CoA + Hexadecenoate (n-C16:1) ⇌ AMP + Hexadecenoyl-CoA (n-C16:1CoA) + Diphosphate  (cytosol)
   Genes: HMPREF9432_RS08190

12. C180 Fatty Acid Activation, EC 6.2.1.3
   ATP + CoA + octadecanoate (n-C18:0) → AMP + Diphosphate + Stearoyl-CoA (n-C18:0CoA)  (cytosol)
   Genes: HMPREF9432_RS08190

13. C181 Fatty Acid Activation, EC 6.2.1.3
   ATP + CoA + octadecenoate (n-C18:1) → AMP + Octadecenoyl-CoA (n-C18:1CoA) + Diphosphate  (cytosol)
   Genes: HMPREF9432_RS08190

14. fatty-acid--CoA ligase (ANTEISO15), EC 6.2.1.3
   ATP + CoA + Fatty acid (Anteiso-C15:0) ⇌ fa4coa,Anteiso-C15:0 CoA Anteisopentadecanoyl-CoA + AMP + Diphosphate  (cytosol)
   Genes: HMPREF9432_RS08190

15. fatty-acid--CoA ligase (ANTEISO17), EC 6.2.1.3
   ATP + CoA + Fatty acid (Anteiso-C17:0) ⇌ fa12coa,Anteiso-C17:0 CoA Anteisoheptadecanoyl-CoA + AMP + Diphosphate  (cytosol)
   Genes: HMPREF9432_RS08190

16. fatty-acid--CoA ligase (ISO14), EC 6.2.1.3
   ATP + CoA + Fatty acid (Iso-C14:0) ⇌ AMP + fa1coa,Iso-C14:0 CoA Isotetradecanoyl-CoA + Diphosphate  (cytosol)
   Genes: HMPREF9432_RS08190

17. fatty-acid--CoA ligase (ISO15), EC 6.2.1.3
   ATP + CoA + Fatty acid (Iso-C15:0) ⇌ AMP + fa3coa,Iso-C15:0 CoA Isopentadecanoyl-CoA + Diphosphate  (cytosol)
   Genes: HMPREF9432_RS08190

18. fatty-acid--CoA ligase (ISO16), EC 6.2.1.3
   ATP + CoA + Fatty acid (iso-C16:0) ⇌ AMP + fa6coa,Iso-C16:0 CoA Isohexadecanoyl-CoA + Diphosphate  (cytosol)
   Genes: HMPREF9432_RS08190

19. fatty-acid--CoA ligase (ISO17), EC 6.2.1.3
   ATP + CoA + Fatty acid (Iso-C17:0) ⇌ AMP + fa11coa, Iso-C17:0 CoA Isoheptadecanoyl-CoA + Diphosphate  (cytosol)
   Genes: HMPREF9432_RS08190

20. 10-methyl-3-hydroxy-dodecanoyl-ACP hydro-lyase, EC 4.2.1.59
   10-methyl-3-hydroxy-dodecanoyl-ACP → 10-methyl-trans-dodec-2-enoyl-ACP + H2O  (cytosol)

21. 10-methyl-trans-dodec-2-enoyl-ACPNAD+ oxidoreductase (A-specific), EC 1.3.1.9
   10-methyl-trans-dodec-2-enoyl-ACP + H+ + NADH → 10-methyl-dodecanoyl-ACP + NAD+  (cytosol)

22. 10-methyl-dodecanoyl-ACPmalonyl-[acyl-carrier-protein] C-acyltransferase (decarboxylating), EC 2.3.1.41
   10-methyl-dodecanoyl-ACP + H+ + Malonyl-[acyl-carrier protein] → 12-methyl-3-oxo-tetra-decanoyl-ACP + acyl carrier protein + CO2  (cytosol)
   Genes: HMPREF9432_RS09730 and HMPREF9432_RS09700

23. 12-methyl-3-oxo-tetra-decanoyl-ACPNADP+ oxidoreductase, EC 1.1.1.100
   12-methyl-3-oxo-tetra-decanoyl-ACP + H+ + NADPH ⇌ 12-methyl-3-hydroxy-tetra-decanoyl-ACP + NADP+  (cytosol)
   Genes: HMPREF9432_RS09185 or HMPREF9432_RS09715

24. 12-methyl-3-hydroxy-tetra-decanoyl-ACP hydro-lyase, EC 4.2.1.59
   12-methyl-3-hydroxy-tetra-decanoyl-ACP → 12-methyl-trans-tetra-dec-2-enoyl-ACP + H2O  (cytosol)

25. 12-methyl-trans-tetra-dec-2-enoyl-ACPNAD+ oxidoreductase (A-specific), EC 1.3.1.9
   12-methyl-trans-tetra-dec-2-enoyl-ACP + H+ + NADH → 12-methyl-tetra-decanoyl-ACP + NAD+  (cytosol)

26. 12-methyl-tetra-decanoyl-ACPmalonyl-[acyl-carrier-protein] C-acyltransferase (decarboxylating), EC 2.3.1.41
   12-methyl-tetra-decanoyl-ACP + H+ + Malonyl-[acyl-carrier protein] → 14-methyl-3-oxo-hexa-decanoyl-ACP + acyl carrier protein + CO2  (cytosol)
   Genes: HMPREF9432_RS09730 and HMPREF9432_RS09700

27. 14-methyl-3-oxo-hexa-decanoyl-ACPNADP+ oxidoreductase, EC 1.1.1.100
   14-methyl-3-oxo-hexa-decanoyl-ACP + H+ + NADPH ⇌ 14-methyl-3-hydroxy-hexa-decanoyl-ACP + NADP+  (cytosol)
   Genes: HMPREF9432_RS09185 or HMPREF9432_RS09715

28. 14-methyl-3-hydroxy-hexa-decanoyl-ACP hydro-lyase, EC 4.2.1.59
   14-methyl-3-hydroxy-hexa-decanoyl-ACP → 14-methyl-trans-hexa-dec-2-enoyl-ACP + H2O  (cytosol)

29. 14-methyl-trans-hexa-dec-2-enoyl-ACPNAD+ oxidoreductase (A-specific), EC 1.3.1.9
   14-methyl-trans-hexa-dec-2-enoyl-ACP + H+ + NADH → 14-methyl-hexa-decanoyl-ACP + NAD+  (cytosol)

30. Fatty-acyl-ACP synthase (n-C14:0ACP), reversed
   acyl carrier protein + CO2 + H2O + Myristoyl-ACP (n-C14:0ACP) + 2 NADP+ → Dodecanoyl-ACP (n-C12:0ACP) + 3 H+ + Malonyl-[acyl-carrier protein] + 2 NADPH  (cytosol)

31. 3-oxoacyl-[acyl-carrier-protein] synthase (n-C14:0), EC 2.3.1.41
   Dodecanoyl-ACP (n-C12:0ACP) + H+ + Malonyl-[acyl-carrier protein] → 3-Oxotetradecanoyl-[acyl-carrier protein] + acyl carrier protein + CO2  (cytosol)
   Genes: HMPREF9432_RS09730 and HMPREF9432_RS09700

32. 3-oxoacyl-[acyl-carrier-protein] reductase (n-C14:0), EC 1.1.1.100
   3-Oxotetradecanoyl-[acyl-carrier protein] + H+ + NADPH ⇌ (R)-3-Hydroxytetradecanoyl-[acyl-carrier protein] + NADP+  (cytosol)
   Genes: HMPREF9432_RS09715 or HMPREF9432_RS09185

33. 3-oxoacyl-[acyl-carrier-protein] synthase (n-C10:0), EC 2.3.1.41
   H+ + Malonyl-[acyl-carrier protein] + Octanoyl-ACP (n-C8:0ACP) → 3-Oxodecanoyl-[acyl-carrier protein] + acyl carrier protein + CO2  (cytosol)
   Genes: HMPREF9432_RS09730 and HMPREF9432_RS09700

34. 3-oxoacyl-[acyl-carrier-protein] reductase (n-C10:0), EC 1.1.1.100
   3-Oxodecanoyl-[acyl-carrier protein] + H+ + NADPH ⇌ (R)-3-Hydroxydecanoyl-[acyl-carrier protein] + NADP+  (cytosol)
   Genes: HMPREF9432_RS09185 or HMPREF9432_RS09715

35. 10-methyl-undecanoyl-ACPmalonyl-[acyl-carrier-protein] C-acyltransferase (decarboxylating), EC 2.3.1.41
   10-methyl-undecanoyl-ACP + H+ + Malonyl-[acyl-carrier protein] → 12-methyl-3-oxo-tridecanoyl-ACP + acyl carrier protein + CO2  (cytosol)
   Genes: HMPREF9432_RS09730 and HMPREF9432_RS09700

36. 12-methyl-3-oxo-tridecanoyl-ACPNADP+ oxidoreductase, EC 1.1.1.100
   12-methyl-3-oxo-tridecanoyl-ACP + H+ + NADPH ⇌ 12-methyl-3-hydroxy-tridecanoyl-ACP + NADP+  (cytosol)
   Genes: HMPREF9432_RS09185 or HMPREF9432_RS09715

37. 11-methyl-dodecanoyl-ACPmalonyl-[acyl-carrier-protein] C-acyltransferase (decarboxylating), EC 2.3.1.41
   11-methyl-dodecanoyl-ACP + H+ + Malonyl-[acyl-carrier protein] → 13-methyl-3-oxo-tetra-decanoyl-ACP + acyl carrier protein + CO2  (cytosol)
   Genes: HMPREF9432_RS09700 and HMPREF9432_RS09730

38. 13-methyl-3-oxo-tetra-decanoyl-ACPNADP+ oxidoreductase, EC 1.1.1.100
   13-methyl-3-oxo-tetra-decanoyl-ACP + H+ + NADPH ⇌ 13-methyl-3-hydroxy-tetra-decanoyl-ACP + NADP+  (cytosol)
   Genes: HMPREF9432_RS09185 or HMPREF9432_RS09715

39. 13-methyl-3-hydroxy-tetra-decanoyl-ACP hydro-lyase, EC 4.2.1.59
   13-methyl-3-hydroxy-tetra-decanoyl-ACP → 13-methyl-trans-tetra-dec-2-enoyl-ACP + H2O  (cytosol)

40. 13-methyl-trans-tetra-dec-2-enoyl-ACPNAD+ oxidoreductase (A-specific), EC 1.3.1.9
   13-methyl-trans-tetra-dec-2-enoyl-ACP + H+ + NADH → 13-methyl-tetra-decanoyl-ACP + NAD+  (cytosol)

41. 13-methyl-tetra-decanoyl-ACPmalonyl-[acyl-carrier-protein] C-acyltransferase (decarboxylating), EC 2.3.1.41
   13-methyl-tetra-decanoyl-ACP + H+ + Malonyl-[acyl-carrier protein] → 15-methyl-3-oxo-hexa-decanoyl-ACP + acyl carrier protein + CO2  (cytosol)
   Genes: HMPREF9432_RS09700 and HMPREF9432_RS09730

42. 15-methyl-3-oxo-hexa-decanoyl-ACPNADP+ oxidoreductase, EC 1.1.1.100
   15-methyl-3-oxo-hexa-decanoyl-ACP + H+ + NADPH ⇌ 15-methyl-3-hydroxy-hexa-decanoyl-ACP + NADP+  (cytosol)
   Genes: HMPREF9432_RS09185 or HMPREF9432_RS09715

43. 15-methyl-3-hydroxy-hexa-decanoyl-ACP hydro-lyase, EC 4.2.1.59
   15-methyl-3-hydroxy-hexa-decanoyl-ACP → 15-methyl-trans-hexa-dec-2-enoyl-ACP + H2O  (cytosol)

44. 15-methyl-trans-hexa-dec-2-enoyl-ACPNAD+ oxidoreductase (A-specific), EC 1.3.1.9
   15-methyl-trans-hexa-dec-2-enoyl-ACP + H+ + NADH → 15-methyl-hexa-decanoyl-ACP + NAD+  (cytosol)

45. 3-oxoacyl-[acyl-carrier-protein] synthase (n-C12:0), EC 2.3.1.41
   Decanoyl-ACP (n-C10:0ACP) + H+ + Malonyl-[acyl-carrier protein] → 3-Oxododecanoyl-[acyl-carrier protein] + acyl carrier protein + CO2  (cytosol)
   Genes: HMPREF9432_RS09730 and HMPREF9432_RS09700

46. 3-oxoacyl-[acyl-carrier-protein] reductase (n-C12:0), EC 1.1.1.100
   3-Oxododecanoyl-[acyl-carrier protein] + H+ + NADPH ⇌ (R)-3-Hydroxydodecanoyl-[acyl-carrier protein] + NADP+  (cytosol)
   Genes: HMPREF9432_RS09185 or HMPREF9432_RS09715

47. 12-methyl-tridecanoyl-ACPmalonyl-[acyl-carrier-protein] C-acyltransferase (decarboxylating), EC 2.3.1.41
   12-methyl-tridecanoyl-ACP + H+ + Malonyl-[acyl-carrier protein] → 14-methyl-3-oxo-pentadecanoyl-ACP + acyl carrier protein + CO2  (cytosol)
   Genes: HMPREF9432_RS09700 and HMPREF9432_RS09730

48. 14-methyl-3-oxo-pentadecanoyl-ACPNADP+ oxidoreductase, EC 1.1.1.100
   14-methyl-3-oxo-pentadecanoyl-ACP + H+ + NADPH ⇌ 14-methyl-3-hydroxy-pentadecanoyl-ACP + NADP+  (cytosol)
   Genes: HMPREF9432_RS09185 or HMPREF9432_RS09715

49. 3-oxoacyl-[acyl-carrier-protein] synthase (n-C16:0), EC 2.3.1.41
   H+ + Malonyl-[acyl-carrier protein] + Myristoyl-ACP (n-C14:0ACP) → 3-Oxohexadecanoyl-[acyl-carrier protein] + acyl carrier protein + CO2  (cytosol)
   Genes: HMPREF9432_RS09700 and HMPREF9432_RS09730

50. 3-oxoacyl-[acyl-carrier-protein] reductase (n-C16:0), EC 1.1.1.100
   3-Oxohexadecanoyl-[acyl-carrier protein] + H+ + NADPH ⇌ R-3-hydroxypalmitoyl-[acyl-carrier protein] + NADP+  (cytosol)
   Genes: HMPREF9432_RS09715 or HMPREF9432_RS09185

51. 3-oxoacyl-[acyl-carrier-protein] synthase (n-C18:0), EC 2.3.1.41
   H+ + Malonyl-[acyl-carrier protein] + Palmitoyl-ACP (n-C16:0ACP) → 3-Oxooctadecanoyl-[acyl-carrier protein] + acyl carrier protein + CO2  (cytosol)
   Genes: HMPREF9432_RS09700 and HMPREF9432_RS09730

52. 3-oxoacyl-[acyl-carrier-protein] reductase (n-C18:0), EC 1.1.1.100
   3-Oxooctadecanoyl-[acyl-carrier protein] + H+ + NADPH ⇌ (R)-3-Hydroxyoctadecanoyl-[acyl-carrier protein] + NADP+  (cytosol)
   Genes: HMPREF9432_RS09185 or HMPREF9432_RS09715

53. 2-methylpropionyl-ACPmalonyl-[acyl-carrier-protein] C-acyltransferase (decarboxylating), EC 2.3.1.41
   2-methylpropionyl-ACP,isobutyryl-ACP + H+ + Malonyl-[acyl-carrier protein] → 4-methyl-3-oxo-pentanoyl-ACP + acyl carrier protein + CO2  (cytosol)
   Genes: HMPREF9432_RS09730 and HMPREF9432_RS09700

54. 4-methyl-3-oxo-pentanoyl-ACPNADP+ oxidoreductase, EC 1.1.1.100
   4-methyl-3-oxo-pentanoyl-ACP + H+ + NADPH ⇌ 4-methyl-3-hydroxy-pentanoyl-ACP + NADP+  (cytosol)
   Genes: HMPREF9432_RS09715 or HMPREF9432_RS09185

55. 3-methylbutanoyl-ACPmalonyl-[acyl-carrier-protein] C-acyltransferase (decarboxylating), EC 2.3.1.41
   3-methylbutanoyl-ACP,isovaleryl-ACP + H+ + Malonyl-[acyl-carrier protein] → 5-methyl-3-oxo-hexanoyl-ACP + acyl carrier protein + CO2  (cytosol)
   Genes: HMPREF9432_RS09730 and HMPREF9432_RS09700

56. 5-methyl-3-oxo-hexanoyl-ACPNADP+ oxidoreductase, EC 1.1.1.100
   5-methyl-3-oxo-hexanoyl-ACP + H+ + NADPH ⇌ 5-methyl-3-hydroxy-hexanoyl-ACP + NADP+  (cytosol)
   Genes: HMPREF9432_RS09715 or HMPREF9432_RS09185

57. 5-methyl-3-hydroxy-hexanoyl-ACP hydro-lyase, EC 4.2.1.59
   5-methyl-3-hydroxy-hexanoyl-ACP → 5-methyl-trans-hex-2-enoyl-ACP + H2O  (cytosol)

58. 5-methyl-trans-hex-2-enoyl-ACPNAD+ oxidoreductase (A-specific), EC 1.3.1.9
   5-methyl-trans-hex-2-enoyl-ACP + H+ + NADH → 5-methyl-hexanoyl-ACP + NAD+  (cytosol)

59. 5-methyl-hexanoyl-ACPmalonyl-[acyl-carrier-protein] C-acyltransferase (decarboxylating), EC 2.3.1.41
   5-methyl-hexanoyl-ACP + H+ + Malonyl-[acyl-carrier protein] → 7-methyl-3-oxo-octanoyl-ACP + acyl carrier protein + CO2  (cytosol)
   Genes: HMPREF9432_RS09730 and HMPREF9432_RS09700

60. 7-methyl-3-oxo-octanoyl-ACPNADP+ oxidoreductase, EC 1.1.1.100
   7-methyl-3-oxo-octanoyl-ACP + H+ + NADPH ⇌ 7-methyl-3-hydroxy-octanoyl-ACP + NADP+  (cytosol)
   Genes: HMPREF9432_RS09715 or HMPREF9432_RS09185

61. 7-methyl-3-hydroxy-octanoyl-ACP hydro-lyase, EC 4.2.1.59
   7-methyl-3-hydroxy-octanoyl-ACP → 7-methyl-trans-oct-2-enoyl-ACP + H2O  (cytosol)

62. 7-methyl-trans-oct-2-enoyl-ACPNAD+ oxidoreductase (A-specific), EC 1.3.1.9
   7-methyl-trans-oct-2-enoyl-ACP + H+ + NADH → 7-methyl-octanoyl-ACP + NAD+  (cytosol)

63. 7-methyl-octanoyl-ACPmalonyl-[acyl-carrier-protein] C-acyltransferase (decarboxylating), EC 2.3.1.41
   7-methyl-octanoyl-ACP + H+ + Malonyl-[acyl-carrier protein] → 9-methyl-3-oxo-decanoyl-ACP + acyl carrier protein + CO2  (cytosol)
   Genes: HMPREF9432_RS09700 and HMPREF9432_RS09730

64. 9-methyl-3-oxo-decanoyl-ACPNADP+ oxidoreductase, EC 1.1.1.100
   9-methyl-3-oxo-decanoyl-ACP + H+ + NADPH ⇌ 9-methyl-3-hydroxy-decanoyl-ACP + NADP+  (cytosol)
   Genes: HMPREF9432_RS09185 or HMPREF9432_RS09715

65. 9-methyl-3-hydroxy-decanoyl-ACP hydro-lyase, EC 4.2.1.59
   9-methyl-3-hydroxy-decanoyl-ACP → 9-methyl-trans-dec-2-enoyl-ACP + H2O  (cytosol)

66. 9-methyl-trans-dec-2-enoyl-ACPNAD+ oxidoreductase (A-specific), EC 1.3.1.9
   9-methyl-trans-dec-2-enoyl-ACP + H+ + NADH → 9-methyl-decanoyl-ACP + NAD+  (cytosol)

67. 9-methyl-decanoyl-ACPmalonyl-[acyl-carrier-protein] C-acyltransferase (decarboxylating), EC 2.3.1.41
   9-methyl-decanoyl-ACP + H+ + Malonyl-[acyl-carrier protein] → 11-methyl-3-oxo-dodecanoyl-ACP + acyl carrier protein + CO2  (cytosol)
   Genes: HMPREF9432_RS09730 and HMPREF9432_RS09700

68. 11-methyl-3-oxo-dodecanoyl-ACPNADP+ oxidoreductase, EC 1.1.1.100
   11-methyl-3-oxo-dodecanoyl-ACP + H+ + NADPH ⇌ 11-methyl-3-hydroxy-dodecanoyl-ACP + NADP+  (cytosol)
   Genes: HMPREF9432_RS09715 or HMPREF9432_RS09185

69. 11-methyl-3-hydroxy-dodecanoyl-ACP hydro-lyase, EC 4.2.1.59
   11-methyl-3-hydroxy-dodecanoyl-ACP → 11-methyl-trans-dodec-2-enoyl-ACP + H2O  (cytosol)

70. 11-methyl-trans-dodec-2-enoyl-ACPNAD+ oxidoreductase (A-specific), EC 1.3.1.9
   11-methyl-trans-dodec-2-enoyl-ACP + H+ + NADH → 11-methyl-dodecanoyl-ACP + NAD+  (cytosol)

71. 4-methyl-3-oxo-hexanoyl-ACPmalonyl-[acyl-carrier-protein] C-acyltransferase (decarboxylating), EC 2.3.1.41
   2-methylbutanoyl-ACP,2-methylbutyryl-ACP + H+ + Malonyl-[acyl-carrier protein] → 4-methyl-3-oxo-hexanoyl-ACP + acyl carrier protein + CO2  (cytosol)
   Genes: HMPREF9432_RS09730 and HMPREF9432_RS09700

72. 4-methyl-3-oxo-hexanoyl-ACPNADP+ oxidoreductase, EC 1.1.1.100
   4-methyl-3-oxo-hexanoyl-ACP + H+ + NADPH ⇌ 4-methyl-3-hydroxy-hexanoyl-ACP + NADP+  (cytosol)
   Genes: HMPREF9432_RS09715 or HMPREF9432_RS09185

73. 4-methyl-3-hydroxy-hexanoyl-ACP hydro-lyase, EC 4.2.1.59
   4-methyl-3-hydroxy-hexanoyl-ACP → 4-methyl-trans-hex-2-enoyl-ACP + H2O  (cytosol)

74. 4-methyl-trans-hex-2-enoyl-ACPNAD+ oxidoreductase (A-specific), EC 1.3.1.9
   4-methyl-trans-hex-2-enoyl-ACP + H+ + NADH → 4-methyl-hexanoyl-ACP + NAD+  (cytosol)

75. 4-methyl-hexanoyl-ACPmalonyl-[acyl-carrier-protein] C-acyltransferase (decarboxylating), EC 2.3.1.41
   4-methyl-hexanoyl-ACP + H+ + Malonyl-[acyl-carrier protein] → 6-methyl-3-oxo-octanoyl-ACP + acyl carrier protein + CO2  (cytosol)
   Genes: HMPREF9432_RS09730 and HMPREF9432_RS09700

76. 6-methyl-3-oxo-octanoyl-ACPNADP+ oxidoreductase, EC 1.1.1.100
   6-methyl-3-oxo-octanoyl-ACP + H+ + NADPH ⇌ 6-methyl-3-hydroxy-octanoyl-ACP + NADP+  (cytosol)
   Genes: HMPREF9432_RS09715 or HMPREF9432_RS09185

77. 6-methyl-3-hydroxy-octanoyl-ACP hydro-lyase, EC 4.2.1.59
   6-methyl-3-hydroxy-octanoyl-ACP → 6-methyl-trans-oct-2-enoyl-ACP + H2O  (cytosol)

78. 6-methyl-trans-oct-2-enoyl-ACPNAD+ oxidoreductase (A-specific), EC 1.3.1.9
   6-methyl-trans-oct-2-enoyl-ACP + H+ + NADH → 6-methyl-octanoyl-ACP + NAD+  (cytosol)

79. 6-methyl-octanoyl-ACPmalonyl-[acyl-carrier-protein] C-acyltransferase (decarboxylating), EC 2.3.1.41
   6-methyl-octanoyl-ACP + H+ + Malonyl-[acyl-carrier protein] → 8-methyl-3-oxo-decanoyl-ACP + acyl carrier protein + CO2  (cytosol)
   Genes: HMPREF9432_RS09730 and HMPREF9432_RS09700

80. 8-methyl-3-oxo-decanoyl-ACPNADP+ oxidoreductase, EC 1.1.1.100
   8-methyl-3-oxo-decanoyl-ACP + H+ + NADPH ⇌ 8-methyl-3-hydroxy-decanoyl-ACP + NADP+  (cytosol)
   Genes: HMPREF9432_RS09715 or HMPREF9432_RS09185

81. 8-methyl-3-hydroxy-decanoyl-ACP hydro-lyase, EC 4.2.1.59
   8-methyl-3-hydroxy-decanoyl-ACP → 8-methyl-trans-dec-2-enoyl-ACP + H2O  (cytosol)

82. 8-methyl-trans-dec-2-enoyl-ACPNAD+ oxidoreductase (A-specific), EC 1.3.1.9
   8-methyl-trans-dec-2-enoyl-ACP + H+ + NADH → 8-methyl-decanoyl-ACP + NAD+  (cytosol)

83. 8-methyl-decanoyl-ACPmalonyl-[acyl-carrier-protein] C-acyltransferase (decarboxylating), EC 2.3.1.41
   8-methyl-decanoyl-ACP + H+ + Malonyl-[acyl-carrier protein] → 10-methyl-3-oxo-dodecanoyl-ACP + acyl carrier protein + CO2  (cytosol)
   Genes: HMPREF9432_RS09700 and HMPREF9432_RS09730

84. 10-methyl-3-oxo-dodecanoyl-ACPNADP+ oxidoreductase, EC 1.1.1.100
   10-methyl-3-oxo-dodecanoyl-ACP + H+ + NADPH ⇌ 10-methyl-3-hydroxy-dodecanoyl-ACP + NADP+  (cytosol)
   Genes: HMPREF9432_RS09715 or HMPREF9432_RS09185

85. 4-methyl-pentanoyl-ACPmalonyl-[acyl-carrier-protein] C-acyltransferase (decarboxylating), EC 2.3.1.41
   4-methyl-pentanoyl-ACP + H+ + Malonyl-[acyl-carrier protein] → 6-methyl-3-oxo-heptanoyl-ACP + acyl carrier protein + CO2  (cytosol)
   Genes: HMPREF9432_RS09700 and HMPREF9432_RS09730

86. 6-methyl-3-oxo-heptanoyl-ACPNADP+ oxidoreductase, EC 1.1.1.100
   6-methyl-3-oxo-heptanoyl-ACP + H+ + NADPH ⇌ 6-methyl-3-hydroxy-heptanoyl-ACP + NADP+  (cytosol)
   Genes: HMPREF9432_RS09715 or HMPREF9432_RS09185

87. 3-oxoacyl-[acyl-carrier-protein] synthase (n-C6:0), EC 2.3.1.41
   Butyryl-ACP (n-C4:0ACP) + H+ + Malonyl-[acyl-carrier protein] → 3-Oxohexanoyl-[acyl-carrier protein] + acyl carrier protein + CO2  (cytosol)
   Genes: HMPREF9432_RS09730 and HMPREF9432_RS09700

88. 3-oxoacyl-[acyl-carrier-protein] reductase (n-C6:0), EC 1.1.1.100
   3-Oxohexanoyl-[acyl-carrier protein] + H+ + NADPH ⇌ (R)-3-Hydroxyhexanoyl-[acyl-carrier protein] + NADP+  (cytosol)
   Genes: HMPREF9432_RS09715 or HMPREF9432_RS09185

89. 6-methyl-heptanoyl-ACPmalonyl-[acyl-carrier-protein] C-acyltransferase (decarboxylating), EC 2.3.1.41
   6-methyl-heptanoyl-ACP + H+ + Malonyl-[acyl-carrier protein] → 8-methyl-3-oxo-nonanoyl-ACP + acyl carrier protein + CO2  (cytosol)
   Genes: HMPREF9432_RS09730 and HMPREF9432_RS09700

90. 8-methyl-3-oxo-nonanoyl-ACPNADP+ oxidoreductase, EC 1.1.1.100
   8-methyl-3-oxo-nonanoyl-ACP + H+ + NADPH ⇌ 8-methyl-3-hydroxy-nonanoyl-ACP + NADP+  (cytosol)
   Genes: HMPREF9432_RS09185 or HMPREF9432_RS09715

91. 3-oxoacyl-[acyl-carrier-protein] synthase (n-C8:0), EC 2.3.1.41
   H+ + Hexanoyl-ACP (n-C6:0ACP) + Malonyl-[acyl-carrier protein] → 3-Oxooctanoyl-[acyl-carrier protein] + acyl carrier protein + CO2  (cytosol)
   Genes: HMPREF9432_RS09730 and HMPREF9432_RS09700

92. 3-oxoacyl-[acyl-carrier-protein] reductase (n-C8:0), EC 1.1.1.100
   3-Oxooctanoyl-[acyl-carrier protein] + H+ + NADPH ⇌ (R)-3-Hydroxyoctanoyl-[acyl-carrier protein] + NADP+  (cytosol)
   Genes: HMPREF9432_RS09715 or HMPREF9432_RS09185

93. 8-methyl-nonanoyl-ACPmalonyl-[acyl-carrier-protein] C-acyltransferase (decarboxylating), EC 2.3.1.41
   8-methyl-nonanoyl-ACP + H+ + Malonyl-[acyl-carrier protein] → 10-methyl-3-oxo-undecanoyl-ACP + acyl carrier protein + CO2  (cytosol)
   Genes: HMPREF9432_RS09730 and HMPREF9432_RS09700

94. 10-methyl-3-oxo-undecanoyl-ACPNADP+ oxidoreductase, EC 1.1.1.100
   10-methyl-3-oxo-undecanoyl-ACP + H+ + NADPH ⇌ 10-methyl-3-hydroxy-undecanoyl-ACP + NADP+  (cytosol)
   Genes: HMPREF9432_RS09715 or HMPREF9432_RS09185

95. beta-ketoacyl-ACP synthase, EC 2.3.1.41
   Acetyl-ACP + H+ + Malonyl-[acyl-carrier protein] → acyl carrier protein + Acetoacetyl-ACP + CO2  (cytosol)
   Genes: HMPREF9432_RS09700 and HMPREF9432_RS09730

96. 3-oxoacyl-[acyl-carrier-protein] reductase (n-C4:0), EC 1.1.1.100
   Acetoacetyl-ACP + H+ + NADPH ⇌ (3R)-3-Hydroxyacyl-[acyl-carrier protein] + NADP+  (cytosol)
   Genes: HMPREF9432_RS09185 or HMPREF9432_RS09715

Genes: HMPREF9432_RS09185, HMPREF9432_RS09715, HMPREF9432_RS09730, HMPREF9432_RS09700, HMPREF9432_RS08635, HMPREF9432_RS08190

Subsystem: Fatty acid synthesis